A KEGG organism pathway
Organism: Aequorivita iocasae (Prokaryotes > Bacteria > Bacteroidota > Aequorivita)
The steps and any description are KEGG's general ones. This genome's genes are matched to them by orthology.

Reaction sequence 1
(1) Pyruvate + Thiamin diphosphate => 2-(alpha-Hydroxyethyl)thiamine diphosphate. Pyruvate + Thiamin diphosphate <=> 2-(alpha-Hydroxyethyl)thiamine diphosphate + CO2 (R00014, EC 1.2.4.1). Catalysed by pyruvate dehydrogenase E1 component subunit alpha: pdhA (JK629_02635); pyruvate dehydrogenase E1 component subunit beta: JK629_02880.
(2) 2-(alpha-Hydroxyethyl)thiamine diphosphate + Enzyme N6-(lipoyl)lysine <=> [Dihydrolipoyllysine-residue acetyltransferase] S-acetyldihydrolipoyllysine + Thiamin diphosphate (R03270, EC 1.2.4.1). Catalysed by pyruvate dehydrogenase E1 component subunit alpha: pdhA; pyruvate dehydrogenase E1 component subunit beta: JK629_02880.
(3) [Dihydrolipoyllysine-residue acetyltransferase] S-acetyldihydrolipoyllysine => Acetyl-CoA + Enzyme N6-(dihydrolipoyl)lysine. Acetyl-CoA + Enzyme N6-(dihydrolipoyl)lysine <=> CoA + [Dihydrolipoyllysine-residue acetyltransferase] S-acetyldihydrolipoyllysine (R02569, EC 2.3.1.12). Catalysed by pyruvate dehydrogenase E2 component (dihydrolipoyllysine-residue acetyltransferase): JK629_02630.
Alternative to steps 1-3: Pyruvate => Acetyl-CoA. Pyruvate + CoA + NAD+ <=> Acetyl-CoA + CO2 + NADH + H+ (R00209, EC 1.2.1.104). Catalysed by pyruvate dehydrogenase E1 component subunit alpha: pdhA; pyruvate dehydrogenase E1 component subunit beta: JK629_02880; dihydrolipoyl dehydrogenase: lpdA (JK629_12210), lpdA (JK629_14050); pyruvate dehydrogenase E2 component (dihydrolipoyllysine-residue acetyltransferase): JK629_02630.
(4) Enzyme N6-(dihydrolipoyl)lysine <=> Enzyme N6-(lipoyl)lysine. Enzyme N6-(dihydrolipoyl)lysine + NAD+ <=> Enzyme N6-(lipoyl)lysine + NADH + H+ (R07618, EC 1.8.1.4). Catalysed by dihydrolipoyl dehydrogenase: lpdA.

Reaction sequence 2
(1) Octanoyl-[acp] => [Lipoyl-carrier protein E2]-N6-octanoyl-L-lysine. Octanoyl-[acp] + Lipoyl-carrier protein E2 <=> [Lipoyl-carrier protein E2]-N6-octanoyl-L-lysine + Acyl-carrier protein (R12427, EC 2.3.1.181). Catalysed by lipoyl(octanoyl) transferase: lipB (JK629_02790).
(2) [Lipoyl-carrier protein E2]-N6-octanoyl-L-lysine => Enzyme N6-(dihydrolipoyl)lysine. [Lipoyl-carrier protein E2]-N6-octanoyl-L-lysine + [Fe-S] cluster scaffold protein carrying a [4Fe-4S]2+ cluster + 2 S-Adenosyl-L-methionine + 2 Reduced [2Fe-2S] ferredoxin + 8 H+ <=> Enzyme N6-(dihydrolipoyl)lysine + [Fe-S] cluster scaffold protein + 2 Hydrogen sulfide + 4 Fe2+ + 2 L-Methionine + 2 5'-Deoxyadenosine + 2 Oxidized [2Fe-2S] ferredoxin (R12423, EC 2.8.1.8). Catalysed by lipoyl synthase: lipA (JK629_01275).
(3) From the substrate of step 1: Octanoyl-[acp] => [Glycine cleavage system H]-N6-octanoyl-L-lysine. Octanoyl-[acp] + Glycine cleavage system H <=> [Glycine cleavage system H]-N6-octanoyl-L-lysine + Acyl-carrier protein (R12428, EC 2.3.1.181). Catalysed by lipoyl(octanoyl) transferase: lipB.
(4) [Glycine cleavage system H]-N6-octanoyl-L-lysine => Dihydrolipoylprotein. [Glycine cleavage system H]-N6-octanoyl-L-lysine + [Fe-S] cluster scaffold protein carrying a [4Fe-4S]2+ cluster + 2 S-Adenosyl-L-methionine + 2 Reduced [2Fe-2S] ferredoxin + 8 H+ <=> Dihydrolipoylprotein + [Fe-S] cluster scaffold protein + 2 Hydrogen sulfide + 4 Fe2+ + 2 L-Methionine + 2 5'-Deoxyadenosine + 2 Oxidized [2Fe-2S] ferredoxin (R12424, EC 2.8.1.8). Catalysed by lipoyl synthase: lipA.

Reaction sequence 3
(1) Glycine + Lipoylprotein <=> [Protein]-S8-aminomethyldihydrolipoyllysine + CO2 (R03425, EC 1.4.4.2). Catalysed by glycine cleavage system P protein (glycine dehydrogenase): gcvP (JK629_02570).
(2) [Protein]-S8-aminomethyldihydrolipoyllysine + Tetrahydrofolate <=> Dihydrolipoylprotein + 5,10-Methylenetetrahydrofolate + Ammonia (R04125, EC 2.1.2.10). Catalysed by glycine cleavage system T protein (aminomethyltransferase): gcvT (JK629_13285).
(3) Dihydrolipoylprotein <=> Lipoylprotein. Dihydrolipoylprotein + NAD+ <=> Lipoylprotein + NADH + H+ (R03815, EC 1.8.1.4). Catalysed by dihydrolipoyl dehydrogenase: lpdA.
(4) From the substrate of step 2: Glycine + Tetrahydrofolate => Ammonia + 5,10-Methylenetetrahydrofolate. Glycine + Tetrahydrofolate + NAD+ <=> 5,10-Methylenetetrahydrofolate + Ammonia + CO2 + NADH + H+ (R01221, EC 1.4.1.27). Catalysed by glycine cleavage system P protein (glycine dehydrogenase): gcvP; dihydrolipoyl dehydrogenase: lpdA; glycine cleavage system T protein (aminomethyltransferase): gcvT; glycine cleavage system H protein: gcvH (JK629_06490).

Further reactions
2-Oxoglutarate + Thiamin diphosphate => 3-Carboxy-1-hydroxypropyl-ThPP. 2-Oxoglutarate + Thiamin diphosphate <=> 3-Carboxy-1-hydroxypropyl-ThPP + CO2 (R00621, EC 1.2.4.2). Catalysed by 2-oxoglutarate dehydrogenase E1 component: JK629_06025.
3-Carboxy-1-hydroxypropyl-ThPP + Enzyme N6-(lipoyl)lysine <=> [Dihydrolipoyllysine-residue succinyltransferase] S-succinyldihydrolipoyllysine + Thiamin diphosphate (R03316, EC 1.2.4.2). Catalysed by 2-oxoglutarate dehydrogenase E1 component: JK629_06025.
Links Thiamin diphosphate + 3-Methyl-2-oxobutanoic acid and 2-Methyl-1-hydroxypropyl-ThPP. 3-Methyl-2-oxobutanoic acid + Thiamin diphosphate <=> 2-Methyl-1-hydroxypropyl-ThPP + CO2 (R07599, EC 1.2.4.4). Catalysed by 2-oxoisovalerate dehydrogenase E1 component: JK629_12840, JK629_08160.
Links 2-Methyl-1-hydroxypropyl-ThPP + Enzyme N6-(lipoyl)lysine and Thiamin diphosphate + [Dihydrolipoyllysine-residue (2-methylpropanoyl)transferase] S-(2-methylpropanoyl)dihydrolipoyllysine. 2-Methyl-1-hydroxypropyl-ThPP + Enzyme N6-(lipoyl)lysine <=> [Dihydrolipoyllysine-residue (2-methylpropanoyl)transferase] S-(2-methylpropanoyl)dihydrolipoyllysine + Thiamin diphosphate (R07600, EC 1.2.4.4). Catalysed by 2-oxoisovalerate dehydrogenase E1 component: JK629_12840, JK629_08160.
Links Thiamin diphosphate + 4-Methyl-2-oxopentanoate and 3-Methyl-1-hydroxybutyl-ThPP. 4-Methyl-2-oxopentanoate + Thiamin diphosphate <=> 3-Methyl-1-hydroxybutyl-ThPP + CO2 (R07601, EC 1.2.4.4). Catalysed by 2-oxoisovalerate dehydrogenase E1 component: JK629_12840, JK629_08160.
Links 3-Methyl-1-hydroxybutyl-ThPP + Enzyme N6-(lipoyl)lysine and Thiamin diphosphate + [Dihydrolipoyllysine-residue (2-methylpropanoyl)transferase] S-(3-methylbutanoyl)dihydrolipoyllysine. 3-Methyl-1-hydroxybutyl-ThPP + Enzyme N6-(lipoyl)lysine <=> [Dihydrolipoyllysine-residue (2-methylpropanoyl)transferase] S-(3-methylbutanoyl)dihydrolipoyllysine + Thiamin diphosphate (R07602, EC 1.2.4.4). Catalysed by 2-oxoisovalerate dehydrogenase E1 component: JK629_12840, JK629_08160.
Links Thiamin diphosphate + (S)-3-Methyl-2-oxopentanoic acid and 2-Methyl-1-hydroxybutyl-ThPP. (S)-3-Methyl-2-oxopentanoic acid + Thiamin diphosphate <=> 2-Methyl-1-hydroxybutyl-ThPP + CO2 (R07603, EC 1.2.4.4). Catalysed by 2-oxoisovalerate dehydrogenase E1 component: JK629_12840, JK629_08160.
Links 2-Methyl-1-hydroxybutyl-ThPP + Enzyme N6-(lipoyl)lysine and Thiamin diphosphate + [Dihydrolipoyllysine-residue (2-methylpropanoyl)transferase] S-(2-methylbutanoyl)dihydrolipoyllysine. 2-Methyl-1-hydroxybutyl-ThPP + Enzyme N6-(lipoyl)lysine <=> [Dihydrolipoyllysine-residue (2-methylpropanoyl)transferase] S-(2-methylbutanoyl)dihydrolipoyllysine + Thiamin diphosphate (R07604, EC 1.2.4.4). Catalysed by 2-oxoisovalerate dehydrogenase E1 component: JK629_12840, JK629_08160.
[Dihydrolipoyllysine-residue succinyltransferase] S-glutaryldihydrolipoyllysine => Enzyme N6-(dihydrolipoyl)lysine + Glutaryl-CoA. Glutaryl-CoA + Enzyme N6-(dihydrolipoyl)lysine <=> CoA + [Dihydrolipoyllysine-residue succinyltransferase] S-glutaryldihydrolipoyllysine (R02571, EC 2.3.1.61). Catalysed by 2-oxoglutarate dehydrogenase E2 component (dihydrolipoamide succinyltransferase): odhB (JK629_06030), JK629_08155, JK629_09570.
[Dihydrolipoyllysine-residue succinyltransferase] S-succinyldihydrolipoyllysine => Succinyl-CoA + Enzyme N6-(dihydrolipoyl)lysine. Succinyl-CoA + Enzyme N6-(dihydrolipoyl)lysine <=> CoA + [Dihydrolipoyllysine-residue succinyltransferase] S-succinyldihydrolipoyllysine (R02570, EC 2.3.1.61). Catalysed by 2-oxoglutarate dehydrogenase E2 component (dihydrolipoamide succinyltransferase): odhB, JK629_08155, JK629_09570.
(R)-Lipoate => Lipoyl-AMP. ATP + (R)-Lipoate <=> Diphosphate + Lipoyl-AMP (R07770, EC 6.3.1.20). Catalysed by lipoate---protein ligase: JK629_11915.
Octanoic acid => [Lipoyl-carrier protein E2]-N6-octanoyl-L-lysine. ATP + Octanoic acid + Lipoyl-carrier protein E2 <=> [Lipoyl-carrier protein E2]-N6-octanoyl-L-lysine + AMP + Diphosphate (R12429, EC 6.3.1.20). Catalysed by lipoate---protein ligase: JK629_11915.
(R)-Lipoate => Lipoylprotein. ATP + (R)-Lipoate + Glycine cleavage system H <=> Lipoylprotein + AMP + Diphosphate (R12433, EC 6.3.1.20). Catalysed by lipoate---protein ligase: JK629_11915.
Dihydrolipoate => Dihydrolipoyl-AMP. ATP + Dihydrolipoate <=> Dihydrolipoyl-AMP + Diphosphate (R12434). Catalysed by lipoate---protein ligase: JK629_11915.
(R)-Lipoate => Enzyme N6-(lipoyl)lysine. ATP + (R)-Lipoate + Lipoyl-carrier protein E2 <=> Enzyme N6-(lipoyl)lysine + AMP + Diphosphate (R12449, EC 6.3.1.20). Catalysed by lipoate---protein ligase: JK629_11915.

This pathway is Lipoic acid metabolism - Aequorivita iocasae.
KEGG pathway aic00785
Class: Metabolism > Metabolism of cofactors and vitamins

Modules complete in this genome
Glycine cleavage system (M00621)
Pyruvate oxidation, pyruvate => acetyl-CoA (M00307)
Lipoic acid biosynthesis, plants and bacteria, octanoyl-ACP => dihydrolipoyl-E2/H (M00881)
